Pathway: Glycosphingolipid biosynthesis - globo and isoglobo series - Alternaria alternata
KEGG pathway aalt00603
Organism: Alternaria alternata (Eukaryotes > Fungi > Ascomycetes > Dothideomycetes)
Derived from the reference map by orthology, which does not show that the pathway is active here.
Class: Metabolism > Glycan biosynthesis and metabolism

Reactions
Globotriaosylceramide => Lactosylceramide. H2O + Globotriaosylceramide <=> D-Galactose + Lactosylceramide (R05961, EC 3.2.1.22). Catalysed by alpha-galactosidase: CC77DRAFT_1029668, CC77DRAFT_211961, CC77DRAFT_640780, CC77DRAFT_693878.
Globoside => Globotriaosylceramide. H2O + Globoside <=> N-Acetyl-D-galactosamine + Globotriaosylceramide (R05963, EC 3.2.1.52). Catalysed by hexosaminidase: CC77DRAFT_1016903, CC77DRAFT_1032488, CC77DRAFT_1061819.
